MapMan bin: Vesicle trafficking > endocytic trafficking > clathrin-independent machinery
Species: Aquilegia oxysepala
Database: MapMan bin assignment (PLAZA 5.0)
Identifier: 22.4.5
Parent bin: Vesicle trafficking > endocytic trafficking
Child terms with annotated genes: Vesicle trafficking > endocytic trafficking > clathrin-independent machinery > adapter protein (Flotillin) (3)

Vesicle trafficking > endocytic trafficking > clathrin-independent machinery > adapter protein (Flotillin) (3):
Aqoxy6G01339, Aqoxy6G01811, Aqoxy7G03546
